Malonyl-CoA biosynthesis in Monilinia fructicola

Class: Lipid metabolism. Proteins placed by automatic annotation (unreviewed entries).

Sub-pathway: malonyl-CoA from acetyl-CoA
Step 1 of 1: biotin carboxylase (EC 6.3.4.14); acetyl-CoA carboxylase (EC 6.4.1.2). Genes: EYC84_002112 (A0A5M9JRS7)
  N(6)-biotinyl-L-lysyl-[protein] + hydrogencarbonate + ATP = N(6)-carboxybiotinyl-L-lysyl-[protein] + ADP + phosphate + H(+) [RHEA:13501]
  hydrogencarbonate + acetyl-CoA + ATP = malonyl-CoA + ADP + phosphate + H(+) [RHEA:11308]
